Fatty acid metabolism in Vespula pensylvanica

Class: Lipid metabolism. Proteins placed by automatic annotation (unreviewed entries).

Other members. Genes: H0235_005985 (A0A834P5V5)
